Organism: Oryza glaberrima
Source: PlantRegMap (part 13 of 14)

Genes with the motif in their promoter, continued:
ORGLA11G0017400, ORGLA11G0017500, ORGLA11G0017900, ORGLA11G0018000, ORGLA11G0018200, ORGLA11G0018400, ORGLA11G0018600, ORGLA11G0019100, ORGLA11G0019200, ORGLA11G0019300, ORGLA11G0019900, ORGLA11G0020200, ORGLA11G0020400, ORGLA11G0020800, ORGLA11G0021200, ORGLA11G0022000, ORGLA11G0022300, ORGLA11G0022400, ORGLA11G0022500, ORGLA11G0022600, ORGLA11G0022700, ORGLA11G0022800, ORGLA11G0023200, ORGLA11G0023400, ORGLA11G0023900,
ORGLA11G0024000, ORGLA11G0024200, ORGLA11G0024300, ORGLA11G0024500, ORGLA11G0024600, ORGLA11G0024700, ORGLA11G0024800, ORGLA11G0025000, ORGLA11G0025400, ORGLA11G0026000, ORGLA11G0026100, ORGLA11G0026500, ORGLA11G0026600, ORGLA11G0026900, ORGLA11G0027000, ORGLA11G0027400, ORGLA11G0027800, ORGLA11G0028100, ORGLA11G0028200, ORGLA11G0028300, ORGLA11G0028400, ORGLA11G0028700, ORGLA11G0028800, ORGLA11G0029000, ORGLA11G0029100,
ORGLA11G0029400, ORGLA11G0029500, ORGLA11G0029600, ORGLA11G0029800, ORGLA11G0030000, ORGLA11G0030100, ORGLA11G0030200, ORGLA11G0030300, ORGLA11G0030400, ORGLA11G0030500, ORGLA11G0030600, ORGLA11G0031000, ORGLA11G0031100, ORGLA11G0031500, ORGLA11G0031800, ORGLA11G0032100, ORGLA11G0032200, ORGLA11G0032300, ORGLA11G0032400, ORGLA11G0032600, ORGLA11G0032700, ORGLA11G0032800, ORGLA11G0032900, ORGLA11G0033000, ORGLA11G0033100,
ORGLA11G0033300, ORGLA11G0033500, ORGLA11G0033900, ORGLA11G0034000, ORGLA11G0034100, ORGLA11G0034400, ORGLA11G0034500, ORGLA11G0034700, ORGLA11G0034800, ORGLA11G0034900, ORGLA11G0035100, ORGLA11G0035300, ORGLA11G0035800, ORGLA11G0035900, ORGLA11G0036500, ORGLA11G0037000, ORGLA11G0037100, ORGLA11G0037600, ORGLA11G0037700, ORGLA11G0037800, ORGLA11G0037900, ORGLA11G0038000, ORGLA11G0038900, ORGLA11G0039200, ORGLA11G0039300,
ORGLA11G0039400, ORGLA11G0039500, ORGLA11G0039600, ORGLA11G0039800, ORGLA11G0040000, ORGLA11G0040200, ORGLA11G0040400, ORGLA11G0040500, ORGLA11G0040900, ORGLA11G0041000, ORGLA11G0041300, ORGLA11G0041400, ORGLA11G0041600, ORGLA11G0041900, ORGLA11G0042200, ORGLA11G0042400, ORGLA11G0042500, ORGLA11G0042600, ORGLA11G0042800, ORGLA11G0043100, ORGLA11G0044300, ORGLA11G0044400, ORGLA11G0044600, ORGLA11G0044700, ORGLA11G0045000,
ORGLA11G0045100, ORGLA11G0045200, ORGLA11G0045300, ORGLA11G0045400, ORGLA11G0045500, ORGLA11G0045600, ORGLA11G0045700, ORGLA11G0046000, ORGLA11G0046100, ORGLA11G0046200, ORGLA11G0046300, ORGLA11G0046400, ORGLA11G0046500, ORGLA11G0046600, ORGLA11G0047300, ORGLA11G0047600, ORGLA11G0047700, ORGLA11G0047900, ORGLA11G0048000, ORGLA11G0048300, ORGLA11G0048600, ORGLA11G0049000, ORGLA11G0049100, ORGLA11G0049300, ORGLA11G0049600,
ORGLA11G0049700, ORGLA11G0050200, ORGLA11G0050300, ORGLA11G0050400, ORGLA11G0050600, ORGLA11G0050700, ORGLA11G0050900, ORGLA11G0051000, ORGLA11G0051200, ORGLA11G0051300, ORGLA11G0051400, ORGLA11G0051800, ORGLA11G0051900, ORGLA11G0052000, ORGLA11G0052100, ORGLA11G0052200, ORGLA11G0052300, ORGLA11G0052400, ORGLA11G0052800, ORGLA11G0053100, ORGLA11G0053300, ORGLA11G0053400, ORGLA11G0053500, ORGLA11G0053600, ORGLA11G0053700,
ORGLA11G0054000, ORGLA11G0054300, ORGLA11G0054400, ORGLA11G0054600, ORGLA11G0054900, ORGLA11G0055000, ORGLA11G0055100, ORGLA11G0055200, ORGLA11G0055400, ORGLA11G0055500, ORGLA11G0055600, ORGLA11G0055800, ORGLA11G0056300, ORGLA11G0056400, ORGLA11G0056600, ORGLA11G0057200, ORGLA11G0057300, ORGLA11G0057600, ORGLA11G0058400, ORGLA11G0058600, ORGLA11G0058800, ORGLA11G0058900, ORGLA11G0059100, ORGLA11G0059700, ORGLA11G0059800,
ORGLA11G0060100, ORGLA11G0060900, ORGLA11G0061000, ORGLA11G0061300, ORGLA11G0061400, ORGLA11G0061500, ORGLA11G0061900, ORGLA11G0062200, ORGLA11G0062400, ORGLA11G0062700, ORGLA11G0063000, ORGLA11G0063100, ORGLA11G0063400, ORGLA11G0063800, ORGLA11G0064000, ORGLA11G0064700, ORGLA11G0065000, ORGLA11G0065500, ORGLA11G0065900, ORGLA11G0066000, ORGLA11G0066500, ORGLA11G0066800, ORGLA11G0066900, ORGLA11G0067000, ORGLA11G0067700,
ORGLA11G0067800, ORGLA11G0068000, ORGLA11G0068500, ORGLA11G0068600, ORGLA11G0068800, ORGLA11G0068900, ORGLA11G0069400, ORGLA11G0069500, ORGLA11G0069600, ORGLA11G0069700, ORGLA11G0069900, ORGLA11G0070000, ORGLA11G0070100, ORGLA11G0070400, ORGLA11G0070500, ORGLA11G0070800, ORGLA11G0071200, ORGLA11G0071400, ORGLA11G0071500, ORGLA11G0071600, ORGLA11G0071800, ORGLA11G0072000, ORGLA11G0072500, ORGLA11G0072700, ORGLA11G0072900,
ORGLA11G0073200, ORGLA11G0073300, ORGLA11G0073400, ORGLA11G0073500, ORGLA11G0074000, ORGLA11G0074100, ORGLA11G0074400, ORGLA11G0075900, ORGLA11G0076400, ORGLA11G0076500, ORGLA11G0076700, ORGLA11G0077200, ORGLA11G0077500, ORGLA11G0077600, ORGLA11G0078000, ORGLA11G0078300, ORGLA11G0078500, ORGLA11G0078700, ORGLA11G0079400, ORGLA11G0079600, ORGLA11G0079800, ORGLA11G0080300, ORGLA11G0080500, ORGLA11G0080800, ORGLA11G0080900,
ORGLA11G0081000, ORGLA11G0081100, ORGLA11G0081200, ORGLA11G0081300, ORGLA11G0081500, ORGLA11G0081700, ORGLA11G0081900, ORGLA11G0082100, ORGLA11G0082300, ORGLA11G0082700, ORGLA11G0083500, ORGLA11G0084000, ORGLA11G0084100, ORGLA11G0084600, ORGLA11G0085000, ORGLA11G0085200, ORGLA11G0086400, ORGLA11G0086800, ORGLA11G0086900, ORGLA11G0087200, ORGLA11G0087600, ORGLA11G0088300, ORGLA11G0088400, ORGLA11G0088500, ORGLA11G0088600,
ORGLA11G0088800, ORGLA11G0089000, ORGLA11G0089400, ORGLA11G0089700, ORGLA11G0090000, ORGLA11G0090400, ORGLA11G0090700, ORGLA11G0090800, ORGLA11G0090900, ORGLA11G0091200, ORGLA11G0091400, ORGLA11G0091500, ORGLA11G0091800, ORGLA11G0092100, ORGLA11G0093000, ORGLA11G0093800, ORGLA11G0094000, ORGLA11G0094300, ORGLA11G0094700, ORGLA11G0094900, ORGLA11G0095000, ORGLA11G0095100, ORGLA11G0095200, ORGLA11G0095400, ORGLA11G0095700,
ORGLA11G0096000, ORGLA11G0096400, ORGLA11G0096700, ORGLA11G0097500, ORGLA11G0097700, ORGLA11G0099300, ORGLA11G0099600, ORGLA11G0099800, ORGLA11G0100000, ORGLA11G0100100, ORGLA11G0100400, ORGLA11G0100500, ORGLA11G0100600, ORGLA11G0100800, ORGLA11G0100900, ORGLA11G0101100, ORGLA11G0101200, ORGLA11G0101400, ORGLA11G0101500, ORGLA11G0102300, ORGLA11G0103300, ORGLA11G0103400, ORGLA11G0103500, ORGLA11G0103600, ORGLA11G0103700,
ORGLA11G0104600, ORGLA11G0105300, ORGLA11G0105500, ORGLA11G0105600, ORGLA11G0105800, ORGLA11G0105900, ORGLA11G0106000, ORGLA11G0106200, ORGLA11G0106900, ORGLA11G0107000, ORGLA11G0107400, ORGLA11G0107800, ORGLA11G0107900, ORGLA11G0108100, ORGLA11G0108300, ORGLA11G0108400, ORGLA11G0108500, ORGLA11G0108600, ORGLA11G0108800, ORGLA11G0108900, ORGLA11G0109000, ORGLA11G0109300, ORGLA11G0109500, ORGLA11G0109900, ORGLA11G0110000,
ORGLA11G0110400, ORGLA11G0110500, ORGLA11G0110600, ORGLA11G0110700, ORGLA11G0110900, ORGLA11G0111600, ORGLA11G0112300, ORGLA11G0112800, ORGLA11G0113400, ORGLA11G0113500, ORGLA11G0114000, ORGLA11G0114100, ORGLA11G0114300, ORGLA11G0114600, ORGLA11G0114700, ORGLA11G0115000, ORGLA11G0115100, ORGLA11G0115300, ORGLA11G0115700, ORGLA11G0115800, ORGLA11G0115900, ORGLA11G0116000, ORGLA11G0116200, ORGLA11G0116300, ORGLA11G0116400,
ORGLA11G0116500, ORGLA11G0116600, ORGLA11G0116800, ORGLA11G0117200, ORGLA11G0117300, ORGLA11G0117400, ORGLA11G0117500, ORGLA11G0117700, ORGLA11G0117800, ORGLA11G0117900, ORGLA11G0118000, ORGLA11G0118200, ORGLA11G0118300, ORGLA11G0118600, ORGLA11G0120200, ORGLA11G0120400, ORGLA11G0120600, ORGLA11G0120900, ORGLA11G0121200, ORGLA11G0121400, ORGLA11G0121600, ORGLA11G0121700, ORGLA11G0122000, ORGLA11G0122300, ORGLA11G0123300,
ORGLA11G0123400, ORGLA11G0123500, ORGLA11G0123700, ORGLA11G0123900, ORGLA11G0124700, ORGLA11G0124900, ORGLA11G0125000, ORGLA11G0125100, ORGLA11G0125200, ORGLA11G0126100, ORGLA11G0126300, ORGLA11G0126400, ORGLA11G0126500, ORGLA11G0127000, ORGLA11G0128400, ORGLA11G0128500, ORGLA11G0128600, ORGLA11G0128700, ORGLA11G0128900, ORGLA11G0129000, ORGLA11G0129200, ORGLA11G0129400, ORGLA11G0129700, ORGLA11G0130000, ORGLA11G0130200,
ORGLA11G0130400, ORGLA11G0130500, ORGLA11G0130600, ORGLA11G0130800, ORGLA11G0130900, ORGLA11G0131200, ORGLA11G0131400, ORGLA11G0131500, ORGLA11G0131700, ORGLA11G0132100, ORGLA11G0132400, ORGLA11G0132500, ORGLA11G0132700, ORGLA11G0132900, ORGLA11G0133000, ORGLA11G0133100, ORGLA11G0133600, ORGLA11G0134200, ORGLA11G0134400, ORGLA11G0134500, ORGLA11G0134600, ORGLA11G0134800, ORGLA11G0135000, ORGLA11G0135200, ORGLA11G0135500,
ORGLA11G0135600, ORGLA11G0135700, ORGLA11G0136000, ORGLA11G0136100, ORGLA11G0136200, ORGLA11G0136300, ORGLA11G0136700, ORGLA11G0137100, ORGLA11G0137400, ORGLA11G0137500, ORGLA11G0137600, ORGLA11G0137900, ORGLA11G0138000, ORGLA11G0138300, ORGLA11G0138700, ORGLA11G0138900, ORGLA11G0139000, ORGLA11G0139100, ORGLA11G0139200, ORGLA11G0139300, ORGLA11G0139500, ORGLA11G0140100, ORGLA11G0140700, ORGLA11G0140800, ORGLA11G0141200,
ORGLA11G0141500, ORGLA11G0141600, ORGLA11G0141800, ORGLA11G0142000, ORGLA11G0142200, ORGLA11G0142300, ORGLA11G0142400, ORGLA11G0143000, ORGLA11G0144400, ORGLA11G0144700, ORGLA11G0144800, ORGLA11G0145000, ORGLA11G0145200, ORGLA11G0145300, ORGLA11G0145800, ORGLA11G0145900, ORGLA11G0146000, ORGLA11G0146100, ORGLA11G0146400, ORGLA11G0146600, ORGLA11G0146700, ORGLA11G0146800, ORGLA11G0146900, ORGLA11G0147000, ORGLA11G0147600,
ORGLA11G0147700, ORGLA11G0148000, ORGLA11G0148300, ORGLA11G0148400, ORGLA11G0148600, ORGLA11G0148700, ORGLA11G0149000, ORGLA11G0149200, ORGLA11G0149400, ORGLA11G0149500, ORGLA11G0149900, ORGLA11G0150200, ORGLA11G0150300, ORGLA11G0150400, ORGLA11G0150700, ORGLA11G0150900, ORGLA11G0151200, ORGLA11G0151500, ORGLA11G0151600, ORGLA11G0151700, ORGLA11G0151800, ORGLA11G0152000, ORGLA11G0152300, ORGLA11G0152400, ORGLA11G0152600,
ORGLA11G0152800, ORGLA11G0152900, ORGLA11G0153000, ORGLA11G0153100, ORGLA11G0153400, ORGLA11G0153600, ORGLA11G0153800, ORGLA11G0154000, ORGLA11G0154100, ORGLA11G0154400, ORGLA11G0154600, ORGLA11G0155100, ORGLA11G0155400, ORGLA11G0155500, ORGLA11G0155800, ORGLA11G0155900, ORGLA11G0156300, ORGLA11G0156400, ORGLA11G0156500, ORGLA11G0156800, ORGLA11G0156900, ORGLA11G0157200, ORGLA11G0157300, ORGLA11G0157400, ORGLA11G0157500,
ORGLA11G0157600, ORGLA11G0158400, ORGLA11G0158500, ORGLA11G0158600, ORGLA11G0158700, ORGLA11G0158800, ORGLA11G0158900, ORGLA11G0159000, ORGLA11G0159200, ORGLA11G0159300, ORGLA11G0159400, ORGLA11G0159500, ORGLA11G0159600, ORGLA11G0159700, ORGLA11G0160100, ORGLA11G0160200, ORGLA11G0160300, ORGLA11G0160400, ORGLA11G0160600, ORGLA11G0160900, ORGLA11G0161000, ORGLA11G0161300, ORGLA11G0161400, ORGLA11G0161700, ORGLA11G0161800,
ORGLA11G0161900, ORGLA11G0162000, ORGLA11G0162100, ORGLA11G0162200, ORGLA11G0162300, ORGLA11G0162400, ORGLA11G0162600, ORGLA11G0162800, ORGLA11G0163500, ORGLA11G0164500, ORGLA11G0164600, ORGLA11G0164700, ORGLA11G0164800, ORGLA11G0164900, ORGLA11G0165300, ORGLA11G0165400, ORGLA11G0165600, ORGLA11G0166200, ORGLA11G0166400, ORGLA11G0166700, ORGLA11G0166900, ORGLA11G0167200, ORGLA11G0167300, ORGLA11G0167400, ORGLA11G0167500,
ORGLA11G0167700, ORGLA11G0167900, ORGLA11G0168100, ORGLA11G0168500, ORGLA11G0168800, ORGLA11G0168900, ORGLA11G0169100, ORGLA11G0169300, ORGLA11G0169500, ORGLA11G0170200, ORGLA11G0170500, ORGLA11G0170600, ORGLA11G0170700, ORGLA11G0171000, ORGLA11G0171100, ORGLA11G0171300, ORGLA11G0171400, ORGLA11G0171500, ORGLA11G0171700, ORGLA11G0171800, ORGLA11G0172300, ORGLA11G0172800, ORGLA11G0172900, ORGLA11G0173100, ORGLA11G0173300,
ORGLA11G0173400, ORGLA11G0173500, ORGLA11G0173700, ORGLA11G0174000, ORGLA11G0174800, ORGLA11G0175300, ORGLA11G0175400, ORGLA11G0175500, ORGLA11G0175600, ORGLA11G0175700, ORGLA11G0176000, ORGLA11G0176100, ORGLA11G0176200, ORGLA11G0176600, ORGLA11G0177100, ORGLA11G0177300, ORGLA11G0177400, ORGLA11G0177500, ORGLA11G0178000, ORGLA11G0178100, ORGLA11G0178500, ORGLA11G0178800, ORGLA11G0179200, ORGLA11G0179700, ORGLA11G0179900,
ORGLA11G0180000, ORGLA11G0180100, ORGLA11G0180200, ORGLA11G0181000, ORGLA11G0181100, ORGLA11G0181600, ORGLA11G0181700, ORGLA11G0181900, ORGLA11G0182200, ORGLA11G0182700, ORGLA11G0183200, ORGLA11G0183500, ORGLA11G0183600, ORGLA11G0183700, ORGLA11G0183800, ORGLA11G0184300, ORGLA11G0184900, ORGLA11G0185300, ORGLA11G0185900, ORGLA11G0186100, ORGLA11G0186800, ORGLA11G0186900, ORGLA11G0187000, ORGLA11G0187500, ORGLA11G0187900,
ORGLA11G0188100, ORGLA11G0188200, ORGLA11G0188400, ORGLA11G0188500, ORGLA11G0188600, ORGLA11G0189200, ORGLA11G0189300, ORGLA11G0189500, ORGLA11G0189800, ORGLA11G0189900, ORGLA11G0190000, ORGLA11G0190100, ORGLA11G0190200, ORGLA11G0197200, ORGLA11G0197700, ORGLA11G0198100, ORGLA11G0198500, ORGLA11G0198700, ORGLA11G0198800, ORGLA11G0199000, ORGLA11G0199100, ORGLA11G0199400, ORGLA11G0199800, ORGLA11G0199900, ORGLA11G0200100,
ORGLA11G0200500, ORGLA11G0200800, ORGLA11G0200900, ORGLA11G0201000, ORGLA11G0201300, ORGLA11G0201700, ORGLA11G0201800, ORGLA11G0202900, ORGLA11G0203000, ORGLA11G0203100, ORGLA11G0203200, ORGLA11G0203300, ORGLA11G0203400, ORGLA11G0203600, ORGLA11G0203700, ORGLA11G0204500, ORGLA11G0204700, ORGLA11G0204900, ORGLA11G0205500, ORGLA11G0205600, ORGLA11G0206500, ORGLA11G0207000, ORGLA11G0207600, ORGLA11G0208000, ORGLA11G0208200,
ORGLA11G0208600, ORGLA11G0208800, ORGLA11G0209200, ORGLA11G0209500, ORGLA11G0209600, ORGLA11G0209700, ORGLA11G0209800, ORGLA11G0210400, ORGLA11G0210500, ORGLA11G0210800, ORGLA11G0212000, ORGLA11G0212100, ORGLA11G0212200, ORGLA11G0212400, ORGLA11G0213200, ORGLA11G0213400, ORGLA11G0213500, ORGLA11G0213700, ORGLA11G0214300, ORGLA11G0214400, ORGLA11G0214500, ORGLA11G0214900, ORGLA11G0215100, ORGLA11G0215400, ORGLA11G0215600,
ORGLA11G0215900, ORGLA11G0216000, ORGLA11G0216900, ORGLA11G0217000, ORGLA11G0217100, ORGLA11G0217300, ORGLA11G0218100, ORGLA11G0218300, ORGLA11G0218500, ORGLA11G0218700, ORGLA11G0218800, ORGLA11G0219000, ORGLA11G0219200, ORGLA11G0219500, ORGLA11G0219600, ORGLA11G0219700, ORGLA11G0219900, ORGLA11G0220000, ORGLA11G0220100, ORGLA11G0220300, ORGLA11G0221100, ORGLA11G0221200, ORGLA11G0221300, ORGLA11G0221400, ORGLA11G0221500,
ORGLA11G0221600, ORGLA11G0221700, ORGLA11G0221900, ORGLA11G0222100, ORGLA11G0222400, ORGLA11G0222500, ORGLA11G0223100, ORGLA11G0223400, ORGLA11G0223500, ORGLA12G0000200, ORGLA12G0000300, ORGLA12G0000400, ORGLA12G0000500, ORGLA12G0000600, ORGLA12G0000800, ORGLA12G0000900, ORGLA12G0001300, ORGLA12G0001400, ORGLA12G0001500, ORGLA12G0001700, ORGLA12G0001800, ORGLA12G0001900, ORGLA12G0002000, ORGLA12G0002400, ORGLA12G0002500,
ORGLA12G0002600, ORGLA12G0002700, ORGLA12G0002800, ORGLA12G0002900, ORGLA12G0003100, ORGLA12G0003200, ORGLA12G0003500, ORGLA12G0004100, ORGLA12G0004200, ORGLA12G0004300, ORGLA12G0004400, ORGLA12G0004800, ORGLA12G0005000, ORGLA12G0005200, ORGLA12G0005400, ORGLA12G0005600, ORGLA12G0005700, ORGLA12G0006100, ORGLA12G0006200, ORGLA12G0006300, ORGLA12G0006400, ORGLA12G0006700, ORGLA12G0006800, ORGLA12G0007000, ORGLA12G0007400,
ORGLA12G0007700, ORGLA12G0008200, ORGLA12G0008300, ORGLA12G0008500, ORGLA12G0009200, ORGLA12G0009300, ORGLA12G0009600, ORGLA12G0009800, ORGLA12G0010400, ORGLA12G0010600, ORGLA12G0010700, ORGLA12G0010800, ORGLA12G0011100, ORGLA12G0011800, ORGLA12G0011900, ORGLA12G0012000, ORGLA12G0012100, ORGLA12G0012400, ORGLA12G0012500, ORGLA12G0012600, ORGLA12G0012700, ORGLA12G0013000, ORGLA12G0013400, ORGLA12G0014100, ORGLA12G0014200,
ORGLA12G0014300, ORGLA12G0014400, ORGLA12G0014600, ORGLA12G0014900, ORGLA12G0015200, ORGLA12G0015400, ORGLA12G0016200, ORGLA12G0016300, ORGLA12G0016400, ORGLA12G0016600, ORGLA12G0016900, ORGLA12G0017500, ORGLA12G0017600, ORGLA12G0017700, ORGLA12G0017800, ORGLA12G0018000, ORGLA12G0018300, ORGLA12G0018500, ORGLA12G0018700, ORGLA12G0019000, ORGLA12G0019100, ORGLA12G0020500, ORGLA12G0020800, ORGLA12G0020900, ORGLA12G0021000,
ORGLA12G0021200, ORGLA12G0021600, ORGLA12G0021700, ORGLA12G0021900, ORGLA12G0022000, ORGLA12G0022300, ORGLA12G0022400, ORGLA12G0022800, ORGLA12G0022900, ORGLA12G0023000, ORGLA12G0023100, ORGLA12G0023600, ORGLA12G0023800, ORGLA12G0024000, ORGLA12G0024600, ORGLA12G0024700, ORGLA12G0024900, ORGLA12G0025100, ORGLA12G0025200, ORGLA12G0025300, ORGLA12G0025400, ORGLA12G0025500, ORGLA12G0025700, ORGLA12G0026200, ORGLA12G0026400,
ORGLA12G0026500, ORGLA12G0026900, ORGLA12G0027000, ORGLA12G0027100, ORGLA12G0027300, ORGLA12G0027400, ORGLA12G0027500, ORGLA12G0027700, ORGLA12G0028000, ORGLA12G0028100, ORGLA12G0028200, ORGLA12G0028300, ORGLA12G0028500, ORGLA12G0028700, ORGLA12G0028800, ORGLA12G0028900, ORGLA12G0029200, ORGLA12G0029400, ORGLA12G0029500, ORGLA12G0029700, ORGLA12G0030100, ORGLA12G0030200, ORGLA12G0030600, ORGLA12G0030800, ORGLA12G0031000,
ORGLA12G0031100, ORGLA12G0031300, ORGLA12G0031400, ORGLA12G0031500, ORGLA12G0031700, ORGLA12G0032000, ORGLA12G0032300, ORGLA12G0032800, ORGLA12G0032900, ORGLA12G0033000, ORGLA12G0033100, ORGLA12G0033300, ORGLA12G0033500, ORGLA12G0033700, ORGLA12G0033800, ORGLA12G0033900, ORGLA12G0034000, ORGLA12G0034100, ORGLA12G0034200, ORGLA12G0034300, ORGLA12G0034500, ORGLA12G0034700, ORGLA12G0034800, ORGLA12G0035100, ORGLA12G0035200,
ORGLA12G0035300, ORGLA12G0035400, ORGLA12G0035500, ORGLA12G0035600, ORGLA12G0035700, ORGLA12G0035800, ORGLA12G0036500, ORGLA12G0036600, ORGLA12G0036700, ORGLA12G0036800, ORGLA12G0037000, ORGLA12G0037100, ORGLA12G0037200, ORGLA12G0037500, ORGLA12G0037700, ORGLA12G0037900, ORGLA12G0038400, ORGLA12G0038500, ORGLA12G0038600, ORGLA12G0038800, ORGLA12G0038900, ORGLA12G0039000, ORGLA12G0039100, ORGLA12G0039200, ORGLA12G0039300,
ORGLA12G0039500, ORGLA12G0039600, ORGLA12G0039900, ORGLA12G0040200, ORGLA12G0040400, ORGLA12G0040700, ORGLA12G0040800, ORGLA12G0040900, ORGLA12G0041100, ORGLA12G0041300, ORGLA12G0041400, ORGLA12G0041700, ORGLA12G0041800, ORGLA12G0041900, ORGLA12G0042000, ORGLA12G0042100, ORGLA12G0042200, ORGLA12G0042600, ORGLA12G0042700, ORGLA12G0043000, ORGLA12G0043100, ORGLA12G0043200, ORGLA12G0043300, ORGLA12G0043600, ORGLA12G0043700,
ORGLA12G0043800, ORGLA12G0044000, ORGLA12G0044100, ORGLA12G0044200, ORGLA12G0044300, ORGLA12G0044400, ORGLA12G0044500, ORGLA12G0044600, ORGLA12G0045000, ORGLA12G0045100, ORGLA12G0045300, ORGLA12G0045500, ORGLA12G0045700, ORGLA12G0045800, ORGLA12G0045900, ORGLA12G0046000, ORGLA12G0046400, ORGLA12G0046500, ORGLA12G0046600, ORGLA12G0046700, ORGLA12G0047000, ORGLA12G0047100, ORGLA12G0047500, ORGLA12G0047600, ORGLA12G0047700,
ORGLA12G0047800, ORGLA12G0048500, ORGLA12G0048700, ORGLA12G0048900, ORGLA12G0049300, ORGLA12G0049700, ORGLA12G0049800, ORGLA12G0049900, ORGLA12G0050200, ORGLA12G0050500, ORGLA12G0050800, ORGLA12G0051100, ORGLA12G0051400, ORGLA12G0051500, ORGLA12G0051600, ORGLA12G0051900, ORGLA12G0052100, ORGLA12G0052500, ORGLA12G0052700, ORGLA12G0053100, ORGLA12G0053300, ORGLA12G0053400, ORGLA12G0053500, ORGLA12G0054000, ORGLA12G0054100,
ORGLA12G0054300, ORGLA12G0054500, ORGLA12G0054700, ORGLA12G0054900, ORGLA12G0055000, ORGLA12G0055100, ORGLA12G0056000, ORGLA12G0056200, ORGLA12G0056900, ORGLA12G0057100, ORGLA12G0057400, ORGLA12G0057600, ORGLA12G0058000, ORGLA12G0058200, ORGLA12G0058500, ORGLA12G0058800, ORGLA12G0059000, ORGLA12G0059300, ORGLA12G0059400, ORGLA12G0059500, ORGLA12G0059600, ORGLA12G0059700, ORGLA12G0060200, ORGLA12G0060300, ORGLA12G0060400,
ORGLA12G0060600, ORGLA12G0060700, ORGLA12G0061000, ORGLA12G0061100, ORGLA12G0061400, ORGLA12G0061700, ORGLA12G0061800, ORGLA12G0062100, ORGLA12G0062200, ORGLA12G0062500, ORGLA12G0062600, ORGLA12G0062800, ORGLA12G0062900, ORGLA12G0063100, ORGLA12G0063200, ORGLA12G0063300, ORGLA12G0064200, ORGLA12G0064400, ORGLA12G0064800, ORGLA12G0064900, ORGLA12G0065000, ORGLA12G0065600, ORGLA12G0066200, ORGLA12G0066600, ORGLA12G0066800,
ORGLA12G0066900, ORGLA12G0067600, ORGLA12G0067700, ORGLA12G0068100, ORGLA12G0068200, ORGLA12G0068300, ORGLA12G0068400, ORGLA12G0068700, ORGLA12G0069000, ORGLA12G0069100, ORGLA12G0069200, ORGLA12G0069300, ORGLA12G0069500, ORGLA12G0069600, ORGLA12G0071400, ORGLA12G0071600, ORGLA12G0071700, ORGLA12G0071900, ORGLA12G0072000, ORGLA12G0072100, ORGLA12G0072200, ORGLA12G0072700, ORGLA12G0072800, ORGLA12G0073100, ORGLA12G0073300,
ORGLA12G0073900, ORGLA12G0074400, ORGLA12G0074500, ORGLA12G0075000, ORGLA12G0075100, ORGLA12G0075300, ORGLA12G0075400, ORGLA12G0075700, ORGLA12G0075900, ORGLA12G0076000, ORGLA12G0076600, ORGLA12G0077200, ORGLA12G0077500, ORGLA12G0077600, ORGLA12G0077700, ORGLA12G0077900, ORGLA12G0078200, ORGLA12G0078600, ORGLA12G0079000, ORGLA12G0079100, ORGLA12G0079700, ORGLA12G0080100, ORGLA12G0080400, ORGLA12G0080500, ORGLA12G0080700,
ORGLA12G0080900, ORGLA12G0081200, ORGLA12G0081300, ORGLA12G0081500, ORGLA12G0081600, ORGLA12G0082500, ORGLA12G0082700, ORGLA12G0082900, ORGLA12G0083200, ORGLA12G0083300, ORGLA12G0083400, ORGLA12G0083600, ORGLA12G0083700, ORGLA12G0083900, ORGLA12G0084000, ORGLA12G0084100, ORGLA12G0085000, ORGLA12G0085500, ORGLA12G0085600, ORGLA12G0085800, ORGLA12G0086100, ORGLA12G0086500, ORGLA12G0086800, ORGLA12G0086900, ORGLA12G0087100,
ORGLA12G0087400, ORGLA12G0087600, ORGLA12G0088000, ORGLA12G0088300, ORGLA12G0088400, ORGLA12G0088600, ORGLA12G0088700, ORGLA12G0088800, ORGLA12G0089000, ORGLA12G0089400, ORGLA12G0089500, ORGLA12G0089600, ORGLA12G0089700, ORGLA12G0089800, ORGLA12G0090000, ORGLA12G0090100, ORGLA12G0090400, ORGLA12G0090500, ORGLA12G0090800, ORGLA12G0091000, ORGLA12G0091800, ORGLA12G0092000, ORGLA12G0092200, ORGLA12G0092400, ORGLA12G0092600,
ORGLA12G0093000, ORGLA12G0093200, ORGLA12G0093300, ORGLA12G0093500, ORGLA12G0093800, ORGLA12G0094100, ORGLA12G0094300, ORGLA12G0094500, ORGLA12G0094600, ORGLA12G0095000, ORGLA12G0095400, ORGLA12G0095900, ORGLA12G0096300, ORGLA12G0096400, ORGLA12G0096600, ORGLA12G0096800, ORGLA12G0096900, ORGLA12G0097900, ORGLA12G0098100, ORGLA12G0098300, ORGLA12G0098600, ORGLA12G0098800, ORGLA12G0098900, ORGLA12G0099500, ORGLA12G0099600,
ORGLA12G0099700, ORGLA12G0100800, ORGLA12G0101200, ORGLA12G0101600, ORGLA12G0101800, ORGLA12G0102900, ORGLA12G0103400, ORGLA12G0103700, ORGLA12G0103800, ORGLA12G0104100, ORGLA12G0104200, ORGLA12G0104300, ORGLA12G0105100, ORGLA12G0106200, ORGLA12G0106300, ORGLA12G0106900, ORGLA12G0107000, ORGLA12G0107100, ORGLA12G0107200, ORGLA12G0107900, ORGLA12G0108100, ORGLA12G0108500, ORGLA12G0108600, ORGLA12G0108800, ORGLA12G0108900,
ORGLA12G0109100, ORGLA12G0109400, ORGLA12G0110100, ORGLA12G0110600, ORGLA12G0111200, ORGLA12G0112000, ORGLA12G0112100, ORGLA12G0112200, ORGLA12G0112400, ORGLA12G0112600, ORGLA12G0113000, ORGLA12G0113600, ORGLA12G0113800, ORGLA12G0114000, ORGLA12G0114100, ORGLA12G0114300, ORGLA12G0114400, ORGLA12G0114800, ORGLA12G0114900, ORGLA12G0115100, ORGLA12G0115400, ORGLA12G0115500, ORGLA12G0115700, ORGLA12G0115800, ORGLA12G0115900,
ORGLA12G0116100, ORGLA12G0116300, ORGLA12G0116800, ORGLA12G0116900, ORGLA12G0117000, ORGLA12G0117100, ORGLA12G0117300, ORGLA12G0118000, ORGLA12G0118200, ORGLA12G0118400, ORGLA12G0118600, ORGLA12G0118700, ORGLA12G0119000, ORGLA12G0119100, ORGLA12G0120100, ORGLA12G0120200, ORGLA12G0120300, ORGLA12G0120400, ORGLA12G0120500, ORGLA12G0120600, ORGLA12G0120700, ORGLA12G0120900, ORGLA12G0121000, ORGLA12G0121100, ORGLA12G0122000,
ORGLA12G0122300, ORGLA12G0122700, ORGLA12G0123100, ORGLA12G0123200, ORGLA12G0123300, ORGLA12G0123400, ORGLA12G0123500, ORGLA12G0123900, ORGLA12G0124100, ORGLA12G0124300, ORGLA12G0124400, ORGLA12G0124500, ORGLA12G0125400, ORGLA12G0125600, ORGLA12G0125700, ORGLA12G0125800, ORGLA12G0126000, ORGLA12G0126100, ORGLA12G0126300, ORGLA12G0126800, ORGLA12G0126900, ORGLA12G0127200, ORGLA12G0127300, ORGLA12G0127600, ORGLA12G0127700,
ORGLA12G0127800, ORGLA12G0128000, ORGLA12G0128100, ORGLA12G0128300, ORGLA12G0128500, ORGLA12G0129000, ORGLA12G0129500, ORGLA12G0129700, ORGLA12G0129800, ORGLA12G0129900, ORGLA12G0130000, ORGLA12G0130100, ORGLA12G0130200, ORGLA12G0130300, ORGLA12G0130500, ORGLA12G0130700, ORGLA12G0130800, ORGLA12G0130900, ORGLA12G0131100, ORGLA12G0131300, ORGLA12G0131600, ORGLA12G0131700, ORGLA12G0132300, ORGLA12G0132400, ORGLA12G0132600,
ORGLA12G0132700, ORGLA12G0133400, ORGLA12G0133600, ORGLA12G0133700, ORGLA12G0133800, ORGLA12G0133900, ORGLA12G0134100, ORGLA12G0134300, ORGLA12G0135100, ORGLA12G0135200, ORGLA12G0135300, ORGLA12G0135500, ORGLA12G0135600, ORGLA12G0135700, ORGLA12G0135800, ORGLA12G0135900, ORGLA12G0136000, ORGLA12G0136200, ORGLA12G0136300, ORGLA12G0136400, ORGLA12G0136500, ORGLA12G0136600, ORGLA12G0136700, ORGLA12G0137500, ORGLA12G0137700,
ORGLA12G0138000, ORGLA12G0138200, ORGLA12G0138300, ORGLA12G0138400, ORGLA12G0138600, ORGLA12G0138800, ORGLA12G0138900, ORGLA12G0139100, ORGLA12G0139400, ORGLA12G0139500, ORGLA12G0139600, ORGLA12G0139700, ORGLA12G0139800, ORGLA12G0140100, ORGLA12G0140300, ORGLA12G0140400, ORGLA12G0140600, ORGLA12G0140800, ORGLA12G0140900, ORGLA12G0141000, ORGLA12G0141100, ORGLA12G0141200, ORGLA12G0141300, ORGLA12G0141500, ORGLA12G0141700,
ORGLA12G0141800, ORGLA12G0141900, ORGLA12G0142000, ORGLA12G0142100, ORGLA12G0142200, ORGLA12G0142400, ORGLA12G0142500, ORGLA12G0142600, ORGLA12G0142700, ORGLA12G0142800, ORGLA12G0143100, ORGLA12G0143200, ORGLA12G0143300, ORGLA12G0143400, ORGLA12G0143900, ORGLA12G0144000, ORGLA12G0144100, ORGLA12G0144200, ORGLA12G0144500, ORGLA12G0144600, ORGLA12G0144700, ORGLA12G0145200, ORGLA12G0145400, ORGLA12G0145700, ORGLA12G0145800,
ORGLA12G0145900, ORGLA12G0146000, ORGLA12G0146400, ORGLA12G0146500, ORGLA12G0146600, ORGLA12G0146700, ORGLA12G0146800, ORGLA12G0146900, ORGLA12G0147100, ORGLA12G0147400, ORGLA12G0147700, ORGLA12G0148100, ORGLA12G0148200, ORGLA12G0148300, ORGLA12G0148400, ORGLA12G0148500, ORGLA12G0148800, ORGLA12G0148900, ORGLA12G0149100, ORGLA12G0149200, ORGLA12G0149300, ORGLA12G0149600, ORGLA12G0149700, ORGLA12G0149800, ORGLA12G0150000,
ORGLA12G0150500, ORGLA12G0150700, ORGLA12G0150800, ORGLA12G0151100, ORGLA12G0151200, ORGLA12G0151700, ORGLA12G0152000, ORGLA12G0152300, ORGLA12G0152400, ORGLA12G0152700, ORGLA12G0152800, ORGLA12G0152900, ORGLA12G0153000, ORGLA12G0153200, ORGLA12G0153600, ORGLA12G0153800, ORGLA12G0154500, ORGLA12G0154700, ORGLA12G0154800, ORGLA12G0155000, ORGLA12G0155100, ORGLA12G0155200, ORGLA12G0155300, ORGLA12G0155400, ORGLA12G0155500,
ORGLA12G0155700, ORGLA12G0155900, ORGLA12G0156300, ORGLA12G0156400, ORGLA12G0156500, ORGLA12G0156800, ORGLA12G0156900, ORGLA12G0157000, ORGLA12G0157100, ORGLA12G0157300, ORGLA12G0157400, ORGLA12G0157900, ORGLA12G0158000, ORGLA12G0158600, ORGLA12G0158700, ORGLA12G0158900, ORGLA12G0159100, ORGLA12G0159200, ORGLA12G0159400, ORGLA12G0159500, ORGLA12G0160000, ORGLA12G0160100, ORGLA12G0160200, ORGLA12G0160800, ORGLA12G0160900,
ORGLA12G0161000, ORGLA12G0161100, ORGLA12G0161300, ORGLA12G0161400, ORGLA12G0161500, ORGLA12G0161600, ORGLA12G0161700, ORGLA12G0161900, ORGLA12G0162100, ORGLA12G0162300, ORGLA12G0162600, ORGLA12G0162800, ORGLA12G0162900, ORGLA12G0163000, ORGLA12G0163200, ORGLA12G0163600, ORGLA12G0163800, ORGLA12G0163900, ORGLA12G0164200, ORGLA12G0164300, ORGLA12G0164400, ORGLA12G0164500, ORGLA12G0164700, ORGLA12G0164800, ORGLA12G0165000,
ORGLA12G0165100, ORGLA12G0165200, ORGLA12G0165300, ORGLA12G0165600, ORGLA12G0165700, ORGLA12G0165800, ORGLA12G0166300, ORGLA12G0166400, ORGLA12G0166500, ORGLA12G0166700, ORGLA12G0166800, ORGLA12G0167300, ORGLA12G0167400, ORGLA12G0167500, ORGLA12G0167600, ORGLA12G0167700, ORGLA12G0167800, ORGLA12G0167900, ORGLA12G0168100, ORGLA12G0168600, ORGLA12G0168800, ORGLA12G0168900, ORGLA12G0169100, ORGLA12G0169300, ORGLA12G0169500

Regulon: ORGLA02G0302700 targets
